Regulatory network of nutrient accumulation

Organism: Brassica rapa
Source: Plant Reactome R-BRA-9626305

Inferred computationally, by protein orthology, from the curated rice pathway; names of forms and residue numbers follow that pathway's proteins.

Parent pathway: Seed development
Child pathways:
- Starch biosynthesis

Steps (the source gives no order; links and order are inferred where one step's product is used by another):

1. Synthesis of highly branched alpha-glucan
Inputs: a 1,4-alpha-D-glucan
Outputs: a 1,4-alpha-D-glucan
Compartment: plastid stroma
Catalyst: Homologues of SBEIII, 1,4-alpha-glucan branching enzyme activity (EC 2.4.1.18)
Where:
  a 1,4-alpha-D-glucan = (1->4)-alpha-D-glucan
  Homologues of SBEIII = any of A05p011050.1_BraROA, A10p039750.1_BraROA
Followed by: step 4, step 2

2. Synthesis of amylose
Inputs: ADP-alpha-D-glucose + a 1,4-alpha-D-glucan
Outputs: ADP + amylose
Compartment: plastid stroma
Catalyst: A05p032800.1_BraROA, alpha-1,4-glucan glucosyltransferase (NDP-glucose donor) activity (EC 2.4.1.242)
Where:
  ADP-alpha-D-glucose = ADP alpha-D-glucoside
Followed by: step 3

3. Conversion of amylose to amylopectin
Inputs: amylose
Outputs: amylopectin
Compartment: plastid stroma

4. Synthesis of amylopectin
Inputs: a 1,4-alpha-D-glucan
Outputs: amylopectin
Compartment: plastid stroma
Catalyst: A05p007810.1_BraROA, isoamylase activity (EC 3.2.1.68)

5. Conversion of Rab5a:GDP into Rab5a:GTP
Inputs: Rab5a:GDP [Golgi-associated vesicle] + GTP [cytosol]
Outputs: Rab5a:GTP [Golgi-associated vesicle] + GDP [cytosol]
Where:
  Rab5a:GDP = complex of Homologues of Rab5a, GDP
  Homologues of Rab5a = any of A09p025170.1_BraROA, A06p055620.1_BraROA
  Rab5a:GTP = complex of Homologues of Rab5a, GTP

Genes (sub-pathways included) (32): A01p041350.1_BraROA, A01p059580.1_BraROA, A02p007970.1_BraROA, A02p009180.1_BraROA, A02p015960.1_BraROA, A03p014930.1_BraROA, A03p029790.1_BraROA, A04p021550.1_BraROA, A05p007810.1_BraROA, A05p011050.1_BraROA, A05p032800.1_BraROA, A05p038040.1_BraROA, A05p055070.1_BraROA, A06p009490.1_BraROA, A06p042730.1_BraROA, A06p047440.1_BraROA, A06p055620.1_BraROA, A06p057580.1_BraROA, A07p010300.1_BraROA, A07p044240.1_BraROA, A08p019960.1_BraROA, A08p036630.1_BraROA, A08p041900.1_BraROA, A09p025170.1_BraROA, A09p049790.1_BraROA, A09p053540.1_BraROA, A09p078330.1_BraROA, A10p002060.1_BraROA, A10p014300.1_BraROA, A10p017870.1_BraROA, A10p026840.1_BraROA, A10p039750.1_BraROA